One subsystem of Nitrospiraceae bacterium isolate NOB01 (Dengtongchu/Genome-metabolic-model), a genome-scale metabolic model of Nitrospiraceae bacterium: 36 reactions and 54 genes.
The model file names no subsystems; reactions are grouped by the subsystem or pathway that their identifiers have in BiGG, VMH, KEGG or MetaCyc, so a group may be only a fragment of its pathway.

1. ATP synthase (four protons for one ATP) (periplasm), EC 3.6.3.14
   ADP [cytosol] + 4 H+ [periplasm] + Phosphate [cytosol] <=> ATP [cytosol] + H2O [cytosol] + 3 H+ [cytosol]
   Genes: MEX5212814_1

2. Calcium transport via ABC system, EC 3.6.3.8
   ATP [cytosol] + Calcium [extracellular space] + H2O [cytosol] => ADP [cytosol] + Calcium [cytosol] + H+ [cytosol] + Phosphate [cytosol]
   Genes: MEX5215381_1

3. Cytochrome oxidase bd (ubiquinol-8: 2 protons)
   2 H+ [cytosol] + 0.5 O2 [cytosol] + Ubiquinol-8 [cytosol] => H2O [cytosol] + 2 H+ [extracellular space] + Ubiquinone-8 [cytosol]
   Genes: MEX5215137_1 or MEX5215138_1

4. Cytochrome oxidase bd (ubiquinol-8: 2 protons) (periplasm)
   2 H+ [cytosol] + 0.5 O2 [cytosol] + Ubiquinol-8 [cytosol] => H2O [cytosol] + 2 H+ [periplasm] + Ubiquinone-8 [cytosol]
   Genes: MEX5215137_1 or MEX5215138_1

5. Glycerol-3-phosphate dehydrogenase (ubiquinone-8)
   Glycerol 3-phosphate + Ubiquinone-8 => Dihydroxyacetone phosphate + Ubiquinol-8  (cytosol)
   Genes: MEX5213369_1

6. D-lactate dehydrogenase
   D-Lactate + Ubiquinone-8 => Pyruvate + Ubiquinol-8  (cytosol)
   Genes: MEX5213529_1

7. NADH dehydrogenase (ubiquinone-8 & 3 protons) (periplasm), EC 1.6.5.3
   4 H+ [cytosol] + NADH [cytosol] + Ubiquinone-8 [cytosol] => 3 H+ [periplasm] + NAD+ [cytosol] + Ubiquinol-8 [cytosol]
   Genes: (MEX5214152_1 and MEX5214153_1 and MEX5214154_1 and MEX5214156_1 and MEX5214157_1 and MEX5214158_1 and MEX5214159_1 and MEX5214160_1 and MEX5214161_1 and MEX5215284_1) or (MEX5214152_1 and MEX5214153_1 and MEX5214154_1 and MEX5214155_1 and MEX5214156_1 and MEX5214157_1 and MEX5214158_1 and MEX5214159_1 and MEX5214160_1 and MEX5214161_1 and MEX5215284_1) or (MEX5214152_1 and MEX5214153_1 and MEX5214154_1 and MEX5214155_1 and MEX5214156_1 and MEX5214157_1 and MEX5214158_1 and MEX5214159_1 and MEX5214160_1 and MEX5214161_1 and MEX5214162_1 and MEX5214248_1) or (MEX5214152_1 and MEX5214153_1 and MEX5214154_1 and MEX5214155_1 and MEX5214156_1 and MEX5214157_1 and MEX5214158_1 and MEX5214159_1 and MEX5214160_1 and MEX5214161_1 and MEX5214162_1 and MEX5215284_1) or (MEX5214151_1 and MEX5214152_1 and MEX5214153_1 and MEX5214154_1 and MEX5214155_1 and MEX5214156_1 and MEX5214157_1 and MEX5214158_1 and MEX5214159_1 and MEX5214160_1 and MEX5214161_1 and MEX5214162_1 and MEX5214248_1)

8. NADH dehydrogenase (ubiquinone-8 )
   H+ + NADH + Ubiquinone-8 => NAD+ + Ubiquinol-8  (cytosol)
   Genes: MEX5212967_1 or MEX5214237_1 or MEX5214563_1 or MEX5215008_1 or (MEX5214152_1 and MEX5214153_1 and MEX5214154_1 and MEX5214155_1 and MEX5214156_1 and MEX5214157_1 and MEX5214159_1 and MEX5214238_1 and MEX5215284_1)

9. NAD transhydrogenase, EC 1.6.1.1, 1.6.1.2, 1.6.1.3
   NAD+ + NADPH => NADH + NADP+  (cytosol)
   Genes: MEX5213649_1 or MEX5214499_1

10. Nitrate reductase (Ubiquinol-8)
   2 H+ [cytosol] + Nitrate [cytosol] + Ubiquinol-8 [cytosol] => H2O [cytosol] + 2 H+ [extracellular space] + Nitrite [cytosol] + Ubiquinone-8 [cytosol]
   Genes: MEX5212778_1

11. Nitrite Reductase (NADH), EC 1.7.1.15, 1.7.1.4
   5 H+ + 3 NADH + Nitrite => 2 H2O + 3 NAD+ + Ammonium  (cytosol)
   Genes: MEX5213825_1 or (MEX5214858_1 and MEX5215511_1)

12. Nitrate reductase (Ubiquinol-8) (periplasm)
   2 H+ [cytosol] + Nitrate [cytosol] + Ubiquinol-8 [cytosol] => H2O [cytosol] + 2 H+ [periplasm] + Nitrite [cytosol] + Ubiquinone-8 [cytosol]
   Genes: (MEX5214137_1 and MEX5214138_1 and MEX5214139_1) or (MEX5214137_1 and MEX5214138_1 and MEX5214140_1) or (MEX5214137_1 and MEX5214138_1 and MEX5214139_1 and MEX5214140_1)

13. Polyphosphate kinase
   ATP + Phosphate => ADP + Diphosphate  (cytosol)
   Genes: MEX5214796_1 or MEX5215523_1

14. Polyphosphate kinase
   ATP + Diphosphate => ADP + Inorganic triphosphate  (cytosol)
   Genes: MEX5214796_1 or MEX5215523_1

15. Quinol monooxygenase (Ubiquinol-8)
   2 O2 + Ubiquinol-8 => 2 H+ + 2 Superoxide anion + Ubiquinone-8  (cytosol)

16. Succinate dehydrogenase (irreversible)
   Ubiquinone-8 + Succinate => Fumarate + Ubiquinol-8  (cytosol)
   Genes: MEX5214874_1

17. Tetrathionate Dehydrogenase ubiquinone 8  periplasm
   Ubiquinol-8 [cytosol] + Tetrathionate [periplasm] => 2 H+ [periplasm] + Ubiquinone-8 [cytosol] + 2 Thiosulfate [periplasm]

18. Thioredoxin reductase (NADPH), EC 1.6.4.5, 1.8.1.9
   H+ + NADPH + Oxidized thioredoxin => NADP+ + Reduced thioredoxin  (cytosol)
   Genes: MEX5212998_1 or MEX5214549_1 or MEX5215292_1 or MEX5215935_1 or (MEX5212998_1 and MEX5213948_1) or (MEX5212998_1 and MEX5214549_1)

19. Ubiquinol   cytochrome c reductase
   2 Ferricytochrome c C42H52FeN8O6S2 [cytosol] + 2 H+ [cytosol] + Ubiquinol-8 [cytosol] => 2 Ferrocytochrome c C42H53FeN8O6S2 [cytosol] + 2 H+ [periplasm] + Ubiquinone-8 [cytosol]

20. Cytochrome c oxidase aa3  2 protons1 electron    periplasm
   2 Ferrocytochrome c C42H53FeN8O6S2 [cytosol] + 2 H+ [cytosol] + 0.5 O2 [cytosol] => 2 Ferricytochrome c C42H52FeN8O6S2 [cytosol] + H2O [cytosol] + 2 H+ [periplasm]
   Genes: MEX5216104_1

21. Cytochrome c oxidase bb3  05 protons1 electron    periplasm
   2 Ferrocytochrome c C42H53FeN8O6S2 [cytosol] + H+ [cytosol] + 0.5 O2 [cytosol] => 2 Ferricytochrome c C42H52FeN8O6S2 [cytosol] + H2O [cytosol] + H+ [periplasm]
   Genes: MEX5215322_1

22. Cytochrome oxidase bd (menaquinol-8: 2 protons) (periplasm)
   2 H+ [cytosol] + Menaquinol 8 [cytosol] + 0.5 O2 [cytosol] => H2O [cytosol] + 2 H+ [periplasm] + Menaquinone 8 [cytosol]
   Genes: MEX5215137_1 or (MEX5213324_1 and MEX5215137_1 and MEX5215138_1)

23. Glycerol-3-phosphate dehydrogenase (menaquinone-8)
   Glycerol 3-phosphate + Menaquinone 8 => Dihydroxyacetone phosphate + Menaquinol 8  (cytosol)
   Genes: MEX5213369_1

24. Dimethyl sulfoxide reductase (Menaquinol 8) (periplasm)
   Dimethyl sulfoxide [periplasm] + Menaquinol 8 [cytosol] => Dimethyl sulfide [periplasm] + H2O [periplasm] + Menaquinone 8 [cytosol]
   Genes: MEX5214386_1

25. NADH dehydrogenase (menaquinone-8 & 0 protons)
   H+ + Menaquinone 8 + NADH => Menaquinol 8 + NAD+  (cytosol)
   Genes: MEX5215480_1 or (MEX5215279_1 and MEX5215281_1 and MEX5215284_1 and MEX5215818_1 and MEX5215821_1) or (MEX5214152_1 and MEX5214153_1 and MEX5214154_1 and MEX5214155_1 and MEX5214156_1 and MEX5214157_1 and MEX5214159_1 and MEX5214238_1 and MEX5215284_1)

26. Nitrate reductase (Menaquinol-8)
   2 H+ [cytosol] + Menaquinol 8 [cytosol] + Nitrate [cytosol] => H2O [cytosol] + 2 H+ [extracellular space] + Menaquinone 8 [cytosol] + Nitrite [cytosol]
   Genes: MEX5212778_1

27. NADH dehydrogenase (menaquinone-8 & 3 protons) (periplasm), EC 1.6.5.3
   4 H+ [cytosol] + Menaquinone 8 [cytosol] + NADH [cytosol] => 3 H+ [periplasm] + Menaquinol 8 [cytosol] + NAD+ [cytosol]
   Genes: (MEX5214152_1 and MEX5214153_1 and MEX5214154_1 and MEX5214156_1 and MEX5214157_1 and MEX5214158_1 and MEX5214159_1 and MEX5214160_1 and MEX5214161_1 and MEX5215284_1) or (MEX5214152_1 and MEX5214153_1 and MEX5214154_1 and MEX5214155_1 and MEX5214156_1 and MEX5214157_1 and MEX5214158_1 and MEX5214159_1 and MEX5214160_1 and MEX5214161_1 and MEX5215284_1) or (MEX5214152_1 and MEX5214153_1 and MEX5214154_1 and MEX5214155_1 and MEX5214156_1 and MEX5214157_1 and MEX5214158_1 and MEX5214159_1 and MEX5214160_1 and MEX5214161_1 and MEX5214162_1 and MEX5214248_1) or (MEX5214152_1 and MEX5214153_1 and MEX5214154_1 and MEX5214155_1 and MEX5214156_1 and MEX5214157_1 and MEX5214158_1 and MEX5214159_1 and MEX5214160_1 and MEX5214161_1 and MEX5214162_1 and MEX5215284_1)

28. Nitrate reductase (Menaquinol-8) (periplasm)
   2 H+ [cytosol] + Menaquinol 8 [cytosol] + Nitrate [cytosol] => H2O [cytosol] + 2 H+ [periplasm] + Menaquinone 8 [cytosol] + Nitrite [cytosol]
   Genes: MEX5212778_1 or (MEX5212778_1 and MEX5212779_1) or (MEX5214137_1 and MEX5214138_1 and MEX5214139_1) or (MEX5214137_1 and MEX5214138_1 and MEX5214140_1) or (MEX5214137_1 and MEX5214138_1 and MEX5214139_1 and MEX5214140_1)

29. NADPH Quinone Reductase (Menaquinone-8)
   H+ + Menaquinone 8 + NADPH => Menaquinol 8 + NADP+  (cytosol)
   Genes: MEX5214245_1 or MEX5215480_1

30. Trimethylamine N-oxide reductase (menaquinol 8) (periplasm)
   H+ [periplasm] + Menaquinol 8 [cytosol] + Trimethylamine N-oxide [periplasm] => H2O [periplasm] + Menaquinone 8 [cytosol] + Trimethylamine [periplasm]
   Genes: MEX5214386_1

31. Trithionate Reductase
   Menaquinol 8 [cytosol] + Trithionate [periplasm] => 4 H+ [cytosol] + Menaquinone 8 [cytosol] + Sulfite [periplasm] + Thiosulfate [periplasm]

32. Dimethyl sulfoxide reductase (Demethylmenaquinol 8) (periplasm)
   2-Demethylmenaquinol 8 [cytosol] + Dimethyl sulfoxide [periplasm] => 2-Demethylmenaquinone 8 [cytosol] + Dimethyl sulfide [periplasm] + H2O [periplasm]
   Genes: MEX5214386_1

33. Glycerol-3-phosphate dehydrogenase (demethylmenaquinone-8), EC 1.1.99.5
   2-Demethylmenaquinone 8 + Glycerol 3-phosphate => 2-Demethylmenaquinol 8 + Dihydroxyacetone phosphate  (cytosol)
   Genes: MEX5213369_1

34. Trimethylamine N-oxide reductase (demethylmenaquinol 8) (periplasm)
   2-Demethylmenaquinol 8 [cytosol] + H+ [periplasm] + Trimethylamine N-oxide [periplasm] => 2-Demethylmenaquinone 8 [cytosol] + H2O [periplasm] + Trimethylamine [periplasm]
   Genes: MEX5214386_1

35. NADH dehydrogenase (demethylmenaquinone-8 & 3 protons) (periplasm), EC 1.6.5.3
   2-Demethylmenaquinone 8 [cytosol] + 4 H+ [cytosol] + NADH [cytosol] => 2-Demethylmenaquinol 8 [cytosol] + 3 H+ [periplasm] + NAD+ [cytosol]
   Genes: (MEX5214152_1 and MEX5214153_1 and MEX5214154_1 and MEX5214156_1 and MEX5214157_1 and MEX5214158_1 and MEX5214159_1 and MEX5214160_1 and MEX5214161_1 and MEX5215284_1) or (MEX5214152_1 and MEX5214153_1 and MEX5214154_1 and MEX5214155_1 and MEX5214156_1 and MEX5214157_1 and MEX5214158_1 and MEX5214159_1 and MEX5214160_1 and MEX5214161_1 and MEX5215284_1) or (MEX5214152_1 and MEX5214153_1 and MEX5214154_1 and MEX5214155_1 and MEX5214156_1 and MEX5214157_1 and MEX5214158_1 and MEX5214159_1 and MEX5214160_1 and MEX5214161_1 and MEX5214162_1 and MEX5214248_1) or (MEX5214152_1 and MEX5214153_1 and MEX5214154_1 and MEX5214155_1 and MEX5214156_1 and MEX5214157_1 and MEX5214158_1 and MEX5214159_1 and MEX5214160_1 and MEX5214161_1 and MEX5214162_1 and MEX5215284_1)

36. NADH dehydrogenase (demethylmenaquinone-8 & 0 protons)
   2-Demethylmenaquinone 8 + H+ + NADH => 2-Demethylmenaquinol 8 + NAD+  (cytosol)
   Genes: (MEX5215279_1 and MEX5215281_1 and MEX5215284_1 and MEX5215818_1 and MEX5215821_1) or (MEX5214152_1 and MEX5214153_1 and MEX5214154_1 and MEX5214155_1 and MEX5214156_1 and MEX5214157_1 and MEX5214159_1 and MEX5214238_1 and MEX5215284_1)

Genes: MEX5212814_1, MEX5215381_1, MEX5215137_1, MEX5215138_1, MEX5213324_1, MEX5216104_1, MEX5215322_1, MEX5214386_1, MEX5213369_1, MEX5213529_1, MEX5215480_1, MEX5215279_1, MEX5215281_1, MEX5215284_1, MEX5215818_1, MEX5215821_1, MEX5214152_1, MEX5214153_1, MEX5214154_1, MEX5214155_1, MEX5214156_1, MEX5214157_1, MEX5214159_1, MEX5214238_1, MEX5214158_1, MEX5214160_1, MEX5214161_1, MEX5214162_1, MEX5214248_1, MEX5214151_1, MEX5212967_1, MEX5214237_1, MEX5214563_1, MEX5215008_1, MEX5214245_1, MEX5213649_1, MEX5214499_1, MEX5212778_1, MEX5214137_1, MEX5214138_1, MEX5214139_1, MEX5214140_1, MEX5212779_1, MEX5213825_1, MEX5214858_1, MEX5215511_1, MEX5214796_1, MEX5215523_1, MEX5214874_1, MEX5212998_1, MEX5214549_1, MEX5215292_1, MEX5215935_1, MEX5213948_1

Subsystem: Oxidative Phosphorylation